Pyruvate fermentation to lactate in Bifidobacterium erythrocebi

Class: Fermentation. Proteins placed by automatic annotation (unreviewed entries).

Sub-pathway: (S)-lactate from pyruvate
Step 1 of 1: L-lactate dehydrogenase (EC 1.1.1.27). Genes: ldh (G1C98_0786, A0A7Y0ETC0), ldh (G1C98_1244, A0A7Y0EV22)
  (S)-lactate + NAD(+) = pyruvate + NADH + H(+) [RHEA:23444]
